Phosphatidylglycerol biosynthesis in Aspergillus awamori

Class: Phospholipid metabolism. Proteins placed by automatic annotation (unreviewed entries).

Sub-pathway: phosphatidylglycerol from CDP-diacylglycerol
Step 1 of 2: CDP-diacylglycerol--glycerol-3-phosphate 1-phosphatidyltransferase (EC 2.7.8.5). Genes: AAWM_07554 (A0A401KZ43)
  a CDP-1,2-diacyl-sn-glycerol + sn-glycerol 3-phosphate = a 1,2-diacyl-sn-glycero-3-phospho-(1'-sn-glycero-3'-phosphate) + CMP + H(+) [RHEA:12593]
